Naphthalene degradation in Cupriavidus taiwanensis LMG 19424
Subsystem of Path2Models BMID000000140783, a genome-scale metabolic model of Cupriavidus taiwanensis LMG 19424. It holds 6 reactions and 5 genes.
The model assigns no subsystems; reactions are grouped by the KEGG pathway of their KEGG reaction, so a group may be only a fragment of its pathway. Arrows are two-way because the pipeline did not curate directions.

1. salicylate,NADH:oxygen oxidoreductase (1-hydroxylating, decarboxylating) (MNXR7212_i), EC 1.14.13.1
   2 H(+) + NADH(2-) + salicylate + dioxygen ⇌ CO(2) + catechol + H2O + NAD(+)  (intracellular)
   Genes: RALTA_RS18570 or MetaCyc_GJNE_533_MONOMER or MetaCyc_GJNE_849_MONOMER

2. salicylate,NADH:oxygen oxidoreductase (1-hydroxylating,decarboxylating) (MNXR60320_i), EC 1.14.13.1
   H(+) + H(+) + NADH(2-) + dioxygen + 3-methylsalicylate ⇌ 3-methylcatechol + CO(2) + H2O + NAD(+)  (intracellular)
   Genes: RALTA_RS18570

3. salicylate,NADH:oxygen oxidoreductase (1-hydroxylating,decarboxylating) (MNXR60325_i), EC 1.14.13.1
   H(+) + H(+) + NADH(2-) + dioxygen + 4-Hydroxymethylsalicylate ⇌ 4-Hydroxymethylcatechol + CO(2) + H2O + NAD(+)  (intracellular)
   Genes: RALTA_RS18570

4. salicylate,NADH:oxygen oxidoreductase (1-hydroxylating,decarboxylating) (MNXR60327_i), EC 1.14.13.1
   2 H(+) + NADH(2-) + dioxygen + 4-methylsalicylate ⇌ CO(2) + H2O + NAD(+) + 4-methylcatechol  (intracellular)
   Genes: RALTA_RS18570 or MetaCyc_GJNE_533_MONOMER or MetaCyc_GJNE_849_MONOMER

5. 1-hydroxymethylnaphthalene:NAD+ oxidoreductase (MNXR16994_i), EC 1.1.1.1
   H(+) + NADH(2-) + 1-naphthaldehyde ⇌ (1-naphthyl)methanol + NAD(+)  (intracellular)
   Genes: RALTA_RS20985 or RALTA_RS26110

6. (2-naphthyl)methanol:NAD+ oxidoreductase (MNXR12173_i), EC 1.1.1.1, 1.1.1.90
   H(+) + NADH(2-) + 2-naphthaldehyde ⇌ (2-naphthyl)methanol + NAD(+)  (intracellular)
   Genes: RALTA_RS20985 or RALTA_RS26110

Genes: RALTA_RS18570, MetaCyc_GJNE_533_MONOMER, MetaCyc_GJNE_849_MONOMER, RALTA_RS20985, RALTA_RS26110